4-amino-4-deoxy-beta-L-arabinose-lipid A biosynthesis in Pseudomonas nicosulfuronedens

Class: Lipopolysaccharide metabolism. Proteins placed by automatic annotation (unreviewed entries).

Other members. Genes: arnT (FAS41_08235, A0A5R9R8L0)
